A KEGG organism pathway
Organism: Streptomyces globosus (Prokaryotes > Bacteria > Actinomycetota > Streptomyces)
Derived from the reference map by orthology, which does not show that the pathway is active here.

## Reactions
- Anthranilate => Anthraniloyl-CoA. ATP + Anthranilate + CoA <=> AMP + Diphosphate + Anthraniloyl-CoA (R00982, EC 6.2.1.32). Catalysed by 2-aminobenzoate-CoA ligase: C0216_08435.
- Anthraniloyl-CoA => 2-Amino-5-oxocyclohex-1-enecarbonyl-CoA. Anthraniloyl-CoA + Oxygen + 2 NADH + 2 H+ <=> 2-Amino-5-oxocyclohex-1-enecarbonyl-CoA + H2O + 2 NAD+ (R03998, EC 1.14.13.40). Catalysed by anthraniloyl-CoA monooxygenase: C0216_08420.
- Anthraniloyl-CoA => 2-Amino-5-oxocyclohex-1-enecarbonyl-CoA. Anthraniloyl-CoA + Oxygen + 2 NADPH + 2 H+ <=> 2-Amino-5-oxocyclohex-1-enecarbonyl-CoA + H2O + 2 NADP+ (R03999, EC 1.14.13.40). Catalysed by anthraniloyl-CoA monooxygenase: C0216_08420.
- Benzoyl phosphate => Benzoate. Benzoyl phosphate + H2O <=> Benzoate + Orthophosphate (R01421, EC 3.6.1.7). Catalysed by acylphosphatase: C0216_06665.
- 4-Hydroxybenzaldehyde => 4-Hydroxybenzoate. 4-Hydroxybenzaldehyde + NAD+ + H2O <=> 4-Hydroxybenzoate + NADH + H+ (R01293, EC 1.2.1.28). Catalysed by benzaldehyde dehydrogenase (NAD): C0216_12645.
- Benzaldehyde => Benzoate. Benzaldehyde + NAD+ + H2O <=> Benzoate + NADH + H+ (R01419, EC 1.2.1.28). Catalysed by benzaldehyde dehydrogenase (NAD): C0216_12645.
- Phenol => 4-Hydroxybenzoate. 4-Hydroxybenzoate <=> Phenol + CO2 (R01238, EC 4.1.1.61). Catalysed by flavin prenyltransferase: C0216_02330.
- Crotonoyl-CoA => (S)-3-Hydroxybutanoyl-CoA. (S)-3-Hydroxybutanoyl-CoA <=> Crotonoyl-CoA + H2O (R03026, EC 4.2.1.17). Catalysed by enoyl-CoA hydratase: C0216_06075.
- Benzamide => Benzoate. Benzamide + H2O <=> Benzoate + Ammonia (R05590, EC 3.5.1.4). Catalysed by amidase: C0216_14310, C0216_14315, C0216_19210.

## Compounds on the reference map, across all species
Catechol; Anthranilate; Phenol; 4-Hydroxybenzoate; Benzoate; 2,3-Dihydroxybenzoate; 3,4-Dihydroxybenzoate; Benzaldehyde; Aniline; p-Benzoquinone; Benzoyl-CoA; Hydroquinone; 4-Aminobenzoate; 3-Hydroxyanthranilate; 4-Hydroxybenzaldehyde; 4-Hydroxy-3-methoxy-benzaldehyde; 4-Nitrophenol; Crotonoyl-CoA; 1,2,3-Trihydroxybenzene; (S)-3-Hydroxybutanoyl-CoA; Gallate; o-Methoxyphenol; (R)-Mandelate; (S)-Mandelate; 2-Aminophenol; alpha-Oxo-benzeneacetic acid; Phloroglucinol; 2-Maleylacetate; 4-Nitrocatechol; Anthraniloyl-CoA; 4-Hydroxyaniline; Hydroxylaminobenzene; Phenolic phosphate; Benzene-1,2,4-triol; 4-Hydroxybenzoyl-CoA; (S)-4-Hydroxymandelate; 4-Nitrophenyl phosphate; 4-Hydroxyphenylglyoxylate; 2-Pyrone-4,6-dicarboxylate; 2-Aminomuconate semialdehyde; (1E)-4-Oxobut-1-ene-1,2,4-tricarboxylate; 4-Carboxy-2-hydroxymuconate semialdehyde; 2-Amino-5-oxocyclohex-1-enecarbonyl-CoA; 3-O-Methylgallate; Benzoyl phosphate; Vanillyl alcohol; 4-Aminobenzenesulfonate; Terephthalate; Parathion; Aminoparathion; Paraoxon; Diethylthiophosphoric acid; Diethylphosphoric acid; Vanillate; 4-Carboxy-4'-sulfoazobenzene; 4-Sulfocatechol; 3-Sulfomuconate; 4-Sulfolactone; Dihydrophloroglucinol; Nitrobenzene; Nitrosobenzene; 2-Hydroxy-1,4-benzoquinone; (R)-Mandelamide; 1,4-Cyclohexanedione; Benzonitrile; Benzamide; Syringic acid; 3-Nitrophenol; 3-Hydroxyaminophenol; Aminohydroquinone; Phenylboronic acid; o-Nitrobenzoate; o-Hydroxylaminobenzoate; Cyclopropanecarboxylate; Cyclopropanecarboxyl-CoA; 3-Hydroxy-5-oxohexanoate; 3-Hydroxy-5-oxohexanoyl-CoA; Thiobenzamide; Thiobenzamide S-oxide; Thiobenzamide S,S-dioxide; 5-Carboxyvanillic acid; 4-Carboxy-2-hydroxy-6-methoxy-6-oxohexa-2,4-dienoate; 5,5'-Dehydrodivanillate; 2,2',3-Trihydroxy-3'-methoxy-5,5'-dicarboxybiphenyl; 4-[2-(5-Carboxy-2-hydroxy-3-methoxyphenyl)-2-oxoethylidene]-2-hydroxy-2-pentenedioate; 4-Aminocatechol

Name of this pathway: Aminobenzoate degradation - Streptomyces globosus
KEGG pathway sgz00627
Class: Metabolism > Xenobiotics biodegradation and metabolism

## Related pathways
- Benzoate degradation; Tryptophan metabolism
